Pathway: Fatty acid biosynthesis - Dermatobacter hominis
KEGG pathway dhi00061
Organism: Dermatobacter hominis (Prokaryotes > Bacteria > Actinomycetota > Dermatobacter)
The steps and any description are KEGG's general ones. This genome's genes are matched to them by orthology.
Class: Metabolism > Lipid metabolism

[Fatty acid biosynthesis, elongation (module M00083, complete in this genome)]
(1) Acetyl-[acyl-carrier protein] + Malonyl-[acyl-carrier protein] => Acetoacetyl-[acp]. Acetyl-[acyl-carrier protein] + Malonyl-[acyl-carrier protein] <=> Acetoacetyl-[acp] + CO2 + Acyl-carrier protein (R04355, EC 2.3.1.-). Catalysed by fatty acid synthase, bacteria type: LH044_07785.
(2) Acetoacetyl-[acp] <=> (3R)-3-Hydroxybutanoyl-[acyl-carrier protein]. (3R)-3-Hydroxybutanoyl-[acyl-carrier protein] + NADP+ <=> Acetoacetyl-[acp] + NADPH + H+ (R04533, EC 1.1.1.100, 2.3.1.-). Catalysed by 3-oxoacyl-[acyl-carrier protein] reductase: LH044_02830, LH044_09125, LH044_15980, LH044_17165, LH044_18590; fatty acid synthase, bacteria type: LH044_07785.
(3) (3R)-3-Hydroxybutanoyl-[acyl-carrier protein] <=> But-2-enoyl-[acyl-carrier protein]. (3R)-3-Hydroxybutanoyl-[acyl-carrier protein] <=> But-2-enoyl-[acyl-carrier protein] + H2O (R04428, EC 2.3.1.-). Catalysed by fatty acid synthase, bacteria type: LH044_07785.
(4) But-2-enoyl-[acyl-carrier protein] <=> Butyryl-[acp]. Butyryl-[acp] + NAD+ <=> But-2-enoyl-[acyl-carrier protein] + NADH + H+ (R04429, EC 2.3.1.-). Catalysed by fatty acid synthase, bacteria type: LH044_07785.
(5) Butyryl-[acp] + Malonyl-[acyl-carrier protein] => 3-Oxohexanoyl-[acp]. Butyryl-[acp] + Malonyl-[acyl-carrier protein] <=> 3-Oxohexanoyl-[acp] + CO2 + Acyl-carrier protein (R04952, EC 2.3.1.-). Catalysed by fatty acid synthase, bacteria type: LH044_07785.
(6) 3-Oxohexanoyl-[acp] <=> (3R)-3-Hydroxyhexanoyl-[acyl-carrier protein]. (3R)-3-Hydroxyhexanoyl-[acyl-carrier protein] + NADP+ <=> 3-Oxohexanoyl-[acp] + NADPH + H+ (R04953, EC 1.1.1.100, 2.3.1.-). Catalysed by 3-oxoacyl-[acyl-carrier protein] reductase: LH044_02830, LH044_09125, LH044_15980, LH044_17165, LH044_18590; fatty acid synthase, bacteria type: LH044_07785.
(7) (3R)-3-Hydroxyhexanoyl-[acyl-carrier protein] <=> trans-Hex-2-enoyl-[acp]. (3R)-3-Hydroxyhexanoyl-[acyl-carrier protein] <=> trans-Hex-2-enoyl-[acp] + H2O (R04954, EC 2.3.1.-). Catalysed by fatty acid synthase, bacteria type: LH044_07785.
(8) trans-Hex-2-enoyl-[acp] <=> Hexanoyl-[acp]. Hexanoyl-[acp] + NAD+ <=> trans-Hex-2-enoyl-[acp] + NADH + H+ (R04955, EC 2.3.1.-). Catalysed by fatty acid synthase, bacteria type: LH044_07785.
(9) Hexanoyl-[acp] + Malonyl-[acyl-carrier protein] => 3-Oxooctanoyl-[acp]. Hexanoyl-[acp] + Malonyl-[acyl-carrier protein] <=> 3-Oxooctanoyl-[acp] + CO2 + Acyl-carrier protein (R04957, EC 2.3.1.-). Catalysed by fatty acid synthase, bacteria type: LH044_07785.
(10) 3-Oxooctanoyl-[acp] <=> (3R)-3-Hydroxyoctanoyl-[acyl-carrier protein]. (3R)-3-Hydroxyoctanoyl-[acyl-carrier protein] + NADP+ <=> 3-Oxooctanoyl-[acp] + NADPH + H+ (R04536, EC 1.1.1.100, 2.3.1.-). Catalysed by 3-oxoacyl-[acyl-carrier protein] reductase: LH044_02830, LH044_09125, LH044_15980, LH044_17165, LH044_18590; fatty acid synthase, bacteria type: LH044_07785.
(11) (3R)-3-Hydroxyoctanoyl-[acyl-carrier protein] <=> trans-Oct-2-enoyl-[acp]. (3R)-3-Hydroxyoctanoyl-[acyl-carrier protein] <=> trans-Oct-2-enoyl-[acp] + H2O (R04537, EC 2.3.1.-). Catalysed by fatty acid synthase, bacteria type: LH044_07785.
(12) trans-Oct-2-enoyl-[acp] <=> Octanoyl-[acp]. Octanoyl-[acp] + NAD+ <=> trans-Oct-2-enoyl-[acp] + NADH + H+ (R04958, EC 2.3.1.-). Catalysed by fatty acid synthase, bacteria type: LH044_07785.
(13) Octanoyl-[acp] + Malonyl-[acyl-carrier protein] => 3-Oxodecanoyl-[acp]. Octanoyl-[acp] + Malonyl-[acyl-carrier protein] <=> 3-Oxodecanoyl-[acp] + CO2 + Acyl-carrier protein (R04960, EC 2.3.1.-). Catalysed by fatty acid synthase, bacteria type: LH044_07785.
(14) 3-Oxodecanoyl-[acp] <=> (3R)-3-Hydroxydecanoyl-[acyl-carrier protein]. (3R)-3-Hydroxydecanoyl-[acyl-carrier protein] + NADP+ <=> 3-Oxodecanoyl-[acp] + NADPH (R04534, EC 1.1.1.100, 2.3.1.-). Catalysed by 3-oxoacyl-[acyl-carrier protein] reductase: LH044_02830, LH044_09125, LH044_15980, LH044_17165, LH044_18590; fatty acid synthase, bacteria type: LH044_07785.
(15) (3R)-3-Hydroxydecanoyl-[acyl-carrier protein] <=> trans-Dec-2-enoyl-[acp]. (3R)-3-Hydroxydecanoyl-[acyl-carrier protein] <=> trans-Dec-2-enoyl-[acp] + H2O (R04535, EC 2.3.1.-). Catalysed by fatty acid synthase, bacteria type: LH044_07785.
(16) trans-Dec-2-enoyl-[acp] <=> Decanoyl-[acp]. Decanoyl-[acp] + NAD+ <=> trans-Dec-2-enoyl-[acp] + NADH + H+ (R04961, EC 2.3.1.-). Catalysed by fatty acid synthase, bacteria type: LH044_07785.
(17) Decanoyl-[acp] + Malonyl-[acyl-carrier protein] => 3-Oxododecanoyl-[acp]. Decanoyl-[acp] + Malonyl-[acyl-carrier protein] <=> 3-Oxododecanoyl-[acp] + CO2 + Acyl-carrier protein (R04963, EC 2.3.1.-). Catalysed by fatty acid synthase, bacteria type: LH044_07785.
(18) 3-Oxododecanoyl-[acp] <=> (3R)-3-Hydroxydodecanoyl-[acyl-carrier protein]. (3R)-3-Hydroxydodecanoyl-[acyl-carrier protein] + NADP+ <=> 3-Oxododecanoyl-[acp] + NADPH + H+ (R04964, EC 1.1.1.100, 2.3.1.-). Catalysed by 3-oxoacyl-[acyl-carrier protein] reductase: LH044_02830, LH044_09125, LH044_15980, LH044_17165, LH044_18590; fatty acid synthase, bacteria type: LH044_07785.
(19) (3R)-3-Hydroxydodecanoyl-[acyl-carrier protein] <=> trans-Dodec-2-enoyl-[acp]. (3R)-3-Hydroxydodecanoyl-[acyl-carrier protein] <=> trans-Dodec-2-enoyl-[acp] + H2O (R04965, EC 2.3.1.-). Catalysed by fatty acid synthase, bacteria type: LH044_07785.
(20) trans-Dodec-2-enoyl-[acp] <=> Dodecanoyl-[acyl-carrier protein]. Dodecanoyl-[acyl-carrier protein] + NAD+ <=> trans-Dodec-2-enoyl-[acp] + NADH + H+ (R04724, EC 2.3.1.-). Catalysed by fatty acid synthase, bacteria type: LH044_07785.
(21) Dodecanoyl-[acyl-carrier protein] + Malonyl-[acyl-carrier protein] => 3-Oxotetradecanoyl-[acp]. Dodecanoyl-[acyl-carrier protein] + Malonyl-[acyl-carrier protein] <=> 3-Oxotetradecanoyl-[acp] + CO2 + Acyl-carrier protein (R04726, EC 2.3.1.-). Catalysed by fatty acid synthase, bacteria type: LH044_07785.
(22) 3-Oxotetradecanoyl-[acp] <=> (3R)-3-Hydroxytetradecanoyl-[acyl-carrier protein]. (3R)-3-Hydroxytetradecanoyl-[acyl-carrier protein] + NADP+ <=> 3-Oxotetradecanoyl-[acp] + NADPH + H+ (R04566, EC 1.1.1.100, 2.3.1.-). Catalysed by 3-oxoacyl-[acyl-carrier protein] reductase: LH044_02830, LH044_09125, LH044_15980, LH044_17165, LH044_18590; fatty acid synthase, bacteria type: LH044_07785.
(23) (3R)-3-Hydroxytetradecanoyl-[acyl-carrier protein] <=> trans-Tetradec-2-enoyl-[acp]. (3R)-3-Hydroxytetradecanoyl-[acyl-carrier protein] <=> trans-Tetradec-2-enoyl-[acp] + H2O (R04568, EC 2.3.1.-). Catalysed by fatty acid synthase, bacteria type: LH044_07785.
(24) trans-Tetradec-2-enoyl-[acp] <=> Tetradecanoyl-[acp]. Tetradecanoyl-[acp] + NAD+ <=> trans-Tetradec-2-enoyl-[acp] + NADH + H+ (R04966, EC 2.3.1.-). Catalysed by fatty acid synthase, bacteria type: LH044_07785.
(25) Tetradecanoyl-[acp] + Malonyl-[acyl-carrier protein] => 3-Oxohexadecanoyl-[acp]. Tetradecanoyl-[acp] + Malonyl-[acyl-carrier protein] <=> 3-Oxohexadecanoyl-[acp] + CO2 + Acyl-carrier protein (R04968, EC 2.3.1.-). Catalysed by fatty acid synthase, bacteria type: LH044_07785.
(26) 3-Oxohexadecanoyl-[acp] <=> (3R)-3-Hydroxypalmitoyl-[acyl-carrier protein]. (3R)-3-Hydroxypalmitoyl-[acyl-carrier protein] + NADP+ <=> 3-Oxohexadecanoyl-[acp] + NADPH + H+ (R04543, EC 1.1.1.100, 2.3.1.-). Catalysed by 3-oxoacyl-[acyl-carrier protein] reductase: LH044_02830, LH044_09125, LH044_15980, LH044_17165, LH044_18590; fatty acid synthase, bacteria type: LH044_07785.
(27) (3R)-3-Hydroxypalmitoyl-[acyl-carrier protein] <=> trans-Hexadec-2-enoyl-[acp]. (3R)-3-Hydroxypalmitoyl-[acyl-carrier protein] <=> trans-Hexadec-2-enoyl-[acp] + H2O (R04544, EC 2.3.1.-). Catalysed by fatty acid synthase, bacteria type: LH044_07785.
(28) trans-Hexadec-2-enoyl-[acp] <=> Hexadecanoyl-[acp]. Hexadecanoyl-[acp] + NAD+ <=> trans-Hexadec-2-enoyl-[acp] + NADH + H+ (R04969, EC 2.3.1.-). Catalysed by fatty acid synthase, bacteria type: LH044_07785.

[Fatty acid biosynthesis, initiation (module M00082, partly present)]
(1) Acetyl-CoA <=> Malonyl-CoA. ATP + Acetyl-CoA + HCO3- <=> ADP + Orthophosphate + Malonyl-CoA (R00742, EC 6.4.1.2). Catalysed by acetyl-CoA/propionyl-CoA/long-chain acyl-CoA carboxylase, biotin carboxylase, biotin carboxyl carrier protein: LH044_19930.
(2) Malonyl-CoA => Malonyl-[acyl-carrier protein]. Malonyl-CoA + Acyl-carrier protein <=> CoA + Malonyl-[acyl-carrier protein] (R01626, EC 2.3.1.-). Catalysed by fatty acid synthase, bacteria type: LH044_07785.
(3) From the substrate of step 1: Acetyl-CoA => Acetyl-[acyl-carrier protein]. Acetyl-CoA + Acyl-carrier protein <=> CoA + Acetyl-[acyl-carrier protein] (R01624, EC 2.3.1.-). Catalysed by fatty acid synthase, bacteria type: LH044_07785.
(4) Acetyl-[acyl-carrier protein] + Malonyl-[acyl-carrier protein] => Acetoacetyl-[acp]. Reaction R04355 (LH044_07785), as in step 1 of module M00083.

[Further reactions]
- Hexadecanoic acid => Palmitoyl-CoA. ATP + Hexadecanoic acid + CoA <=> AMP + Palmitoyl-CoA + Diphosphate (R01280, EC 6.2.1.3). Catalysed by long-chain-fatty-acid---CoA ligase: LH044_03855, LH044_11655, LH044_17140.
- 3-Oxoacyl-[acyl-carrier protein] <=> (3R)-3-Hydroxyacyl-[acyl-carrier protein]. (3R)-3-Hydroxyacyl-[acyl-carrier protein] + NADP+ <=> 3-Oxoacyl-[acyl-carrier protein] + NADPH + H+ (R02767, EC 1.1.1.100). Catalysed by 3-oxoacyl-[acyl-carrier protein] reductase: LH044_02830, LH044_09125, LH044_15980, LH044_17165, LH044_18590.
- Hexadecanoyl-[acp] + Malonyl-[acyl-carrier protein] => 3-Oxostearoyl-[acp]. Hexadecanoyl-[acp] + Malonyl-[acyl-carrier protein] <=> 3-Oxostearoyl-[acp] + Acyl-carrier protein + CO2 (R07762, EC 2.3.1.-). Catalysed by fatty acid synthase, bacteria type: LH044_07785.
- 3-Oxostearoyl-[acp] <=> (3R)-3-Hydroxyoctadecanoyl-[acyl-carrier protein]. 3-Oxostearoyl-[acp] + NADPH + H+ <=> (3R)-3-Hydroxyoctadecanoyl-[acyl-carrier protein] + NADP+ (R07763, EC 1.1.1.100, 2.3.1.-). Catalysed by 3-oxoacyl-[acyl-carrier protein] reductase: LH044_02830, LH044_09125, LH044_15980, LH044_17165, LH044_18590; fatty acid synthase, bacteria type: LH044_07785.
- (3R)-3-Hydroxyoctadecanoyl-[acyl-carrier protein] <=> (2E)-Octadecenoyl-[acp]. (3R)-3-Hydroxyoctadecanoyl-[acyl-carrier protein] <=> (2E)-Octadecenoyl-[acp] + H2O (R07764, EC 2.3.1.-). Catalysed by fatty acid synthase, bacteria type: LH044_07785.
- (2E)-Octadecenoyl-[acp] <=> Octadecanoyl-[acyl-carrier protein]. (2E)-Octadecenoyl-[acp] + NADH + H+ <=> Octadecanoyl-[acyl-carrier protein] + NAD+ (R07765, EC 2.3.1.-). Catalysed by fatty acid synthase, bacteria type: LH044_07785.
- Hexadecanoyl-[acp] => Palmitoyl-CoA. Hexadecanoyl-[acp] + CoA <=> Palmitoyl-CoA + Acyl-carrier protein (R10700, EC 2.3.1.-). Catalysed by fatty acid synthase, bacteria type: LH044_07785.
- Long-chain fatty acid => Long-chain acyl-CoA. ATP + Long-chain fatty acid + CoA <=> AMP + Diphosphate + Long-chain acyl-CoA (R00390, EC 6.2.1.3). Catalysed by long-chain-fatty-acid---CoA ligase: LH044_03855, LH044_11655, LH044_17140.
- Malonyl-CoA + Acetyl-CoA => Long-chain acyl-CoA. Acetyl-CoA + n Malonyl-CoA + n NADPH + n NADH + 2n H+ <=> Long-chain acyl-CoA + n CoA + n CO2 + n NADP+ + n NAD+ + n H2O (R12328, EC 2.3.1.-). Catalysed by fatty acid synthase, bacteria type: LH044_07785.

[Compounds on the reference map, across all species]
Acetyl-CoA; Malonyl-CoA; Palmitoyl-CoA; Acyl-[acyl-carrier protein]; Acyl-carrier protein; Hexadecanoic acid; Malonate; Long-chain fatty acid; 3-Oxoacyl-[acyl-carrier protein]; trans-2,3-Dehydroacyl-[acyl-carrier protein]; (9Z)-Octadecenoic acid; Oleoyl-[acyl-carrier protein]; Malonyl-[acyl-carrier protein]; (3R)-3-Hydroxyacyl-[acyl-carrier protein]; Octadecanoic acid; Decanoic acid; Dodecanoic acid; Long-chain acyl-CoA; Acetyl-[acyl-carrier protein]; Octadecanoyl-[acyl-carrier protein]; cis-Dec-3-enoyl-[acp]; But-2-enoyl-[acyl-carrier protein]; (3R)-3-Hydroxybutanoyl-[acyl-carrier protein]; (3R)-3-Hydroxydecanoyl-[acyl-carrier protein]; (3R)-3-Hydroxyoctanoyl-[acyl-carrier protein]; (3R)-3-Hydroxypalmitoyl-[acyl-carrier protein]; (3R)-3-Hydroxytetradecanoyl-[acyl-carrier protein]; Dodecanoyl-[acyl-carrier protein]; Acetoacetyl-[acp]; Butyryl-[acp]; 3-Oxohexanoyl-[acp]; (3R)-3-Hydroxyhexanoyl-[acyl-carrier protein]; trans-Hex-2-enoyl-[acp]; Hexanoyl-[acp]; 3-Oxooctanoyl-[acp]; trans-Oct-2-enoyl-[acp]; Octanoyl-[acp]; 3-Oxodecanoyl-[acp]; trans-Dec-2-enoyl-[acp]; Decanoyl-[acp]; 3-Oxododecanoyl-[acp]; (3R)-3-Hydroxydodecanoyl-[acyl-carrier protein]; trans-Dodec-2-enoyl-[acp]; 3-Oxotetradecanoyl-[acp]; trans-Tetradec-2-enoyl-[acp]; Tetradecanoyl-[acp]; 3-Oxohexadecanoyl-[acp]; trans-Hexadec-2-enoyl-[acp]; Hexadecanoyl-[acp]; Octanoic acid; Tetradecanoic acid; (9Z)-Hexadecenoic acid; 3-Oxostearoyl-[acp]; (3R)-3-Hydroxyoctadecanoyl-[acyl-carrier protein]; (2E)-Octadecenoyl-[acp]; Hexadecenoyl-[acyl-carrier protein]; Long-chain acyl-[acyl-carrier protein]; n-7 Unsaturated acyl-[acyl-carrier protein]

[Modules complete in this genome]
- beta-Oxidation, acyl-CoA synthesis (M00086)
- Fatty acid biosynthesis, elongation (M00083)

[Related pathways]
- Citrate cycle (TCA cycle); Fatty acid degradation; beta-Alanine metabolism; Glycerolipid metabolism; Glycerophospholipid metabolism; Pyruvate metabolism; Lipoic acid metabolism
